Organism: Pararhizobium polonicum. Proteins placed by automatic annotation (unreviewed entries).

Sub-pathway: IMP from hypoxanthine
Step 1 of 1: hypoxanthine phosphoribosyltransferase (EC 2.4.2.8). Genes: ADU59_12940 (A0A1C7P2I3)
  GMP + diphosphate = guanine + 5-phospho-alpha-D-ribose 1-diphosphate [RHEA:25424]
  IMP + diphosphate = hypoxanthine + 5-phospho-alpha-D-ribose 1-diphosphate [RHEA:17973]

Pathway: IMP biosynthesis via salvage pathway (purine metabolism) in Pararhizobium polonicum.
